# Ubiquinone and other terpenoid-quinone biosynthesis - Pyrenophora tritici-repentis
KEGG pathway ptrr00130
Organism: Pyrenophora tritici-repentis (Eukaryotes > Fungi > Ascomycetes > Dothideomycetes)
Genes are placed on KEGG's reference pathway by orthology. The organism may not use every step.
Class: Metabolism > Metabolism of cofactors and vitamins

[Ubiquinone biosynthesis, eukaryotes, 4-hydroxybenzoate + polyprenyl-PP => ubiquinone (module M00128, complete in this genome)]
Step 1: 4-Hydroxybenzoate + all-trans-Polyprenyl diphosphate => 4-Hydroxy-3-polyprenylbenzoate. all-trans-Polyprenyl diphosphate + 4-Hydroxybenzoate <=> 4-Hydroxy-3-polyprenylbenzoate + Diphosphate (R05000, EC 2.5.1.39). Catalysed by 4-hydroxybenzoate polyprenyltransferase: PtrM4_091270 (6342365).
Step 2: 4-Hydroxy-3-polyprenylbenzoate => 3,4-Dihydroxy-5-polyprenylbenzoate. 4-Hydroxy-3-polyprenylbenzoate + 2 Reduced [2Fe-2S] ferredoxin + Oxygen + 2 H+ <=> 3,4-Dihydroxy-5-polyprenylbenzoate + 2 Oxidized [2Fe-2S] ferredoxin + H2O (R08770, EC 1.14.15.45). Catalysed by 4-hydroxy-3-polyprenylbenzoate 5-hydroxylase / 2-methoxy-6-polyprenylphenol 4-hydroxylase: PtrM4_142040 (6350260).
Step 3: 3,4-Dihydroxy-5-polyprenylbenzoate => 3-Methoxy-4-hydroxy-5-polyprenylbenzoate. 3,4-Dihydroxy-5-polyprenylbenzoate + S-Adenosyl-L-methionine <=> 3-Methoxy-4-hydroxy-5-polyprenylbenzoate + S-Adenosyl-L-homocysteine (R08771, EC 2.1.1.114). Catalysed by polyprenyldihydroxybenzoate methyltransferase / 3-demethylubiquinol 3-O-methyltransferase: PtrM4_020950 (6338331).
Step 4: 3-Methoxy-4-hydroxy-5-polyprenylbenzoate => 2-Polyprenyl-6-methoxyphenol. 3-Methoxy-4-hydroxy-5-polyprenylbenzoate <=> 2-Polyprenyl-6-methoxyphenol + CO2 (R08772, EC 4.1.1.130). Catalysed by 4-hydroxy-3-methoxy-5-polyprenylbenzoate decarboxylase: PtrM4_044370 (6345234).
Step 5: 2-Polyprenyl-6-methoxyphenol => 2-Methoxy-6-all-trans-polyprenyl-1,4-benzoquinol. 2-Polyprenyl-6-methoxyphenol + 2 Reduced [2Fe-2S] ferredoxin + Oxygen + 2 H+ <=> 2-Methoxy-6-all-trans-polyprenyl-1,4-benzoquinol + 2 Oxidized [2Fe-2S] ferredoxin + H2O (R13426, EC 1.14.15.46). Catalysed by 4-hydroxy-3-polyprenylbenzoate 5-hydroxylase / 2-methoxy-6-polyprenylphenol 4-hydroxylase: PtrM4_142040.
Step 6: 2-Methoxy-6-all-trans-polyprenyl-1,4-benzoquinol => 5-Methoxy-2-methyl-3-(all-trans-polyprenyl)benzene-1,4-diol. S-Adenosyl-L-methionine + 2-Methoxy-6-all-trans-polyprenyl-1,4-benzoquinol <=> S-Adenosyl-L-homocysteine + 5-Methoxy-2-methyl-3-(all-trans-polyprenyl)benzene-1,4-diol (R09737, EC 2.1.1.201). Catalysed by 2-methoxy-6-polyprenyl-1,4-benzoquinol methylase: PtrM4_020000 (6339558).
Step 7: 5-Methoxy-2-methyl-3-(all-trans-polyprenyl)benzene-1,4-diol <=> 2-Polyprenyl-3-methyl-6-methoxy-1,4-benzoquinone. Reaction R13456. No gene is listed for this step.
Step 8: 2-Polyprenyl-3-methyl-6-methoxy-1,4-benzoquinone => 2-Polyprenyl-3-methyl-5-hydroxy-6-methoxy-1,4-benzoquinone. 2-Polyprenyl-3-methyl-6-methoxy-1,4-benzoquinone + NADH + Oxygen <=> 2-Polyprenyl-3-methyl-5-hydroxy-6-methoxy-1,4-benzoquinone + NAD+ + H2O (R13408, EC 1.14.13.253). Catalysed by 3-demethoxyubiquinone 3-hydroxylase (NADH): PtrM4_059500 (6340651).
Step 9: 2-Polyprenyl-3-methyl-5-hydroxy-6-methoxy-1,4-benzoquinone <=> Ubiquinone. 2-Polyprenyl-3-methyl-5-hydroxy-6-methoxy-1,4-benzoquinone + S-Adenosyl-L-methionine <=> Ubiquinone + S-Adenosyl-L-homocysteine (R08781, EC 2.1.1.64). Catalysed by polyprenyldihydroxybenzoate methyltransferase / 3-demethylubiquinol 3-O-methyltransferase: PtrM4_020950.

[Further reactions]
- 5-Methoxy-2-methyl-3-(all-trans-polyprenyl)benzene-1,4-diol => 3-Demethylubiquinol. 5-Methoxy-2-methyl-3-(all-trans-polyprenyl)benzene-1,4-diol + Reduced acceptor + Oxygen <=> 3-Demethylubiquinol + Acceptor + H2O (R12067, EC 1.14.99.60). Catalysed by 3-demethoxyubiquinol 3-hydroxylase: PtrM4_059500.
- Phylloquinone => Phylloquinol. Phylloquinone + NADH + H+ <=> Phylloquinol + NAD+ (R03816, EC 1.6.5.2). Catalysed by NAD(P)H dehydrogenase (quinone): PtrM4_138240 (6346103).
- Links 2-Polyprenyl-3-methyl-6-methoxy-1,4-benzoquinone and 2-Polyprenyl-3-methyl-5-hydroxy-6-methoxy-1,4-benzoquinone. 2-Polyprenyl-3-methyl-6-methoxy-1,4-benzoquinone + Reduced acceptor + Oxygen <=> 2-Polyprenyl-3-methyl-5-hydroxy-6-methoxy-1,4-benzoquinone + Acceptor + H2O (R08775, EC 1.14.13.-). Catalysed by 3-demethoxyubiquinol 3-hydroxylase: PtrM4_059500.
- Menaquinone => Menaquinol. Menaquinone + H+ + NADH <=> Menaquinol + NAD+ (R02964, EC 1.6.5.2). Catalysed by NAD(P)H dehydrogenase (quinone): PtrM4_138240.
- L-Tyrosine => 3-(4-Hydroxyphenyl)pyruvate. L-Tyrosine + 2-Oxoglutarate <=> 3-(4-Hydroxyphenyl)pyruvate + L-Glutamate (R00734, EC 2.6.1.5, 2.6.1.57). Catalysed by aromatic amino acid aminotransferase I / 2-aminoadipate transaminase: PtrM4_141250 (6345839), PtrM4_056030 (6350080).
- 3-(4-Hydroxyphenyl)pyruvate => Homogentisate. 3-(4-Hydroxyphenyl)pyruvate + Oxygen <=> Homogentisate + CO2 (R02521, EC 1.13.11.27). Catalysed by 4-hydroxyphenylpyruvate dioxygenase: PtrM4_092420 (6342268).
- 4-Coumarate => p-Coumaroyl-CoA. ATP + 4-Coumarate + CoA <=> AMP + Diphosphate + p-Coumaroyl-CoA (R01616, EC 6.2.1.12). Catalysed by 4-coumarate--CoA ligase: PtrM4_025390 (6339933), PtrM4_031980 (6347026), PtrM4_085860 (6348144), PtrM4_076140 (6348585).
- 2-Hexaprenyl-3-methyl-5-hydroxy-6-methoxy-1,4-benzoquinone => Ubiquinone. 2-Hexaprenyl-3-methyl-5-hydroxy-6-methoxy-1,4-benzoquinone + S-Adenosyl-L-methionine <=> Ubiquinone-6 + S-Adenosyl-L-homocysteine (R02175, EC 2.1.1.64). Catalysed by polyprenyldihydroxybenzoate methyltransferase / 3-demethylubiquinol 3-O-methyltransferase: PtrM4_020950.
- S-Adenosyl-L-methionine + 3-Demethylubiquinone-9 <=> S-Adenosyl-L-homocysteine + Ubiquinone-9 (R07235, EC 2.1.1.64). Catalysed by polyprenyldihydroxybenzoate methyltransferase / 3-demethylubiquinol 3-O-methyltransferase: PtrM4_020950.
- 2-Polyprenyl-6-methoxyphenol + Oxygen <=> 2-Polyprenyl-6-methoxy-1,4-benzoquinone + H2O (R08773, EC 1.14.13.-). Catalysed by 4-hydroxy-3-polyprenylbenzoate 5-hydroxylase / 2-methoxy-6-polyprenylphenol 4-hydroxylase: PtrM4_142040.
- 2-Polyprenyl-6-methoxy-1,4-benzoquinone + S-Adenosyl-L-methionine <=> 2-Polyprenyl-3-methyl-6-methoxy-1,4-benzoquinone + S-Adenosyl-L-homocysteine (R08774). Catalysed by 2-methoxy-6-polyprenyl-1,4-benzoquinol methylase: PtrM4_020000.

[Modules complete in this genome]
- Ubiquinone biosynthesis, eukaryotes, 4-hydroxybenzoate + polyprenyl-PP => ubiquinone (M00128)
